Response to iron deficiency

Organism: Rosa chinensis
Source: Plant Reactome R-RCH-9025714

Inferred computationally, by protein orthology, from the curated rice pathway; names of forms and residue numbers follow that pathway's proteins.

Part of: Inorganic nutrients metabolism
Sub-pathways:
- Mugineic acid biosynthesis (followed by: Iron uptake and transport in root vascular system)
- Iron uptake and transport in root vascular system

Genes (sub-pathways included) (9): LOC112173059, LOC112176707, LOC112180476, LOC112184253, LOC112186064, LOC112193312, LOC112194975, LOC112195846, LOC112197040